Isopentenyl diphosphate biosynthesis via mevalonate pathway in Aspergillus uvarum CBS 121591

Class: Isoprenoid biosynthesis. Proteins placed by automatic annotation (unreviewed entries).

Sub-pathway: isopentenyl diphosphate from (R)-mevalonate
Step 1 of 3: mevalonate kinase (EC 2.7.1.36). Genes: BO82DRAFT_20034 (A0A319BQ70)
  (R)-mevalonate + ATP = (R)-5-phosphomevalonate + ADP + H(+) [RHEA:17065]
Step 2 of 3: phosphomevalonate kinase (EC 2.7.4.2). Genes: BO82DRAFT_180124 (A0A319BYY6)
  (R)-5-phosphomevalonate + ATP = (R)-5-diphosphomevalonate + ADP [RHEA:16341]
Step 3 of 3: diphosphomevalonate decarboxylase (EC 4.1.1.33). Genes: BO82DRAFT_358448 (A0A319C0A8)
  (R)-5-diphosphomevalonate + ATP = isopentenyl diphosphate + ADP + CO2 + phosphate [RHEA:23732]

Not placed at a step:
Other members. Genes: BO82DRAFT_382677 (A0A319CIG7)
